Pathway: Porphyrin metabolism - Bacillus paranthracis
KEGG pathway bpan00860
Organism: Bacillus paranthracis (Prokaryotes > Bacteria > Bacilli > Bacillus)
Genes are placed on KEGG's reference pathway by orthology. The organism may not use every step.
Only part of this genome's gene assignments is listed here.
Class: Metabolism > Metabolism of cofactors and vitamins

Porphyrins are a group of chemical compounds with the backbone ring structure consisting of four linked pyrrole units. Metal complexes of porphyrins, as well as those of corrinoids with the one-carbon shorter ring structure, play important biological roles. They include iron-containing heme, magnesium-containing chlorophyll, nickel-containing coenzyme F430 and cobalt-containing cobamide (such as vitamin B12 coenzyme) as shown in this map.

## Heme biosynthesis, plants and bacteria, glutamate => heme (module M00121, partly present)
Step 1: L-Glutamate => L-Glutamyl-tRNA(Glu). Reaction R05578.
Step 2: L-Glutamyl-tRNA(Glu) => (S)-4-Amino-5-oxopentanoate. L-Glutamyl-tRNA(Glu) + NADPH + H+ <=> (S)-4-Amino-5-oxopentanoate + tRNA(Glu) + NADP+ (R04109, EC 1.2.1.70). Catalysed by glutamyl-tRNA reductase: hemA (NLJ82_21720).
Step 3: (S)-4-Amino-5-oxopentanoate => 5-Aminolevulinate. 5-Aminolevulinate <=> (S)-4-Amino-5-oxopentanoate (R02272, EC 5.4.3.8). Catalysed by glutamate-1-semialdehyde 2,1-aminomutase: hemL (NLJ82_02800), hemL (NLJ82_21695).
Step 4: 5-Aminolevulinate => Porphobilinogen. 2 5-Aminolevulinate <=> Porphobilinogen + 2 H2O (R00036, EC 4.2.1.24). Catalysed by porphobilinogen synthase: hemB (NLJ82_21700).
Step 5: Porphobilinogen => Hydroxymethylbilane. 4 Porphobilinogen + H2O <=> Hydroxymethylbilane + 4 Ammonia (R00084, EC 2.5.1.61). Catalysed by hydroxymethylbilane synthase: hemC (NLJ82_21710).
Step 6: Hydroxymethylbilane => Uroporphyrinogen III. Hydroxymethylbilane <=> Uroporphyrinogen III + H2O (R03165, EC 4.2.1.75). Catalysed by uroporphyrinogen-III synthase: hemD (NLJ82_21705).
Step 7: Uroporphyrinogen III => Coproporphyrinogen III. Uroporphyrinogen III <=> Coproporphyrinogen III + 4 CO2 (R03197, EC 4.1.1.37). Catalysed by uroporphyrinogen decarboxylase: hemE (NLJ82_05595).
Step 8: Coproporphyrinogen III => Protoporphyrinogen IX. Reaction R03220 or R06895.
Step 9: Protoporphyrinogen IX => Protoporphyrin. Protoporphyrinogen IX + 3 Oxygen <=> Protoporphyrin + 3 Hydrogen peroxide (R03222, EC 1.3.3.4). Catalysed by protoporphyrinogen/coproporphyrinogen III oxidase: hemY (NLJ82_05605).
Step 10: Protoporphyrin => Heme. Protoporphyrin + Fe2+ <=> Heme + 2 H+ (R00310, EC 4.98.1.1). Catalysed by protoporphyrin/coproporphyrin ferrochelatase: hemH (NLJ82_05600), hemH (NLJ82_06005).

## Heme biosynthesis, bacteria, glutamyl-tRNA => coproporphyrin III => heme (module M00926, partly present)
Step 1: L-Glutamyl-tRNA(Glu) => (S)-4-Amino-5-oxopentanoate. Reaction R04109 (hemA), as in step 2 of module M00121.
Step 2: (S)-4-Amino-5-oxopentanoate => 5-Aminolevulinate. Reaction R02272 (hemL), as in step 3 of module M00121.
Step 3: 5-Aminolevulinate => Porphobilinogen. Reaction R00036 (hemB), as in step 4 of module M00121.
Step 4: Porphobilinogen => Hydroxymethylbilane. Reaction R00084 (hemC), as in step 5 of module M00121.
Step 5: Hydroxymethylbilane => Uroporphyrinogen III. Reaction R03165 (hemD), as in step 6 of module M00121.
Step 6: Uroporphyrinogen III => Coproporphyrinogen III. Reaction R03197 (hemE), as in step 7 of module M00121.
Step 7: Coproporphyrinogen III => Coproporphyrin III. Coproporphyrinogen III + 3 Oxygen <=> Coproporphyrin III + 3 Hydrogen peroxide (R04178, EC 1.3.3.15). Catalysed by protoporphyrinogen/coproporphyrinogen III oxidase: hemY.
Step 8: Coproporphyrin III => Fe-coproporphyrin III. Fe-coproporphyrin III + 2 H+ <=> Coproporphyrin III + Fe2+ (R11329, EC 4.99.1.9). Catalysed by protoporphyrin/coproporphyrin ferrochelatase: hemH.
Step 9: Fe-coproporphyrin III => Heme. Reaction R11522.

## Further reactions
* Uroporphyrinogen III => Precorrin 2. 2 S-Adenosyl-L-methionine + Uroporphyrinogen III <=> 2 S-Adenosyl-L-homocysteine + Precorrin 2 (R03194, EC 2.1.1.107). Catalysed by uroporphyrin-III C-methyltransferase: cobA (NLJ82_07405).
* Uroporphyrinogen I => Coproporphyrinogen I. Uroporphyrinogen I <=> Coproporphyrinogen I + 4 CO2 (R04972, EC 4.1.1.37). Catalysed by uroporphyrinogen decarboxylase: hemE.
* Fe2+ => Fe3+. Oxygen + 4 Fe2+ + 4 H+ <=> 4 Fe3+ + 2 H2O (R00078, EC 1.16.3.1). Catalysed by bacterioferritin: NLJ82_05250.
* Heme => Heme O. Heme + H2O + trans,trans-Farnesyl diphosphate <=> Heme O + Diphosphate (R07411, EC 2.5.1.141). Catalysed by heme o synthase: ctaB (NLJ82_19135).
* Heme O => Heme A. Heme O + H2O + 2 Acceptor <=> Heme A + 2 Reduced acceptor (R07412, EC 1.17.99.9). Catalysed by heme a synthase: ctaA (NLJ82_19140).
* Heme => 5-Oxo-delta-bilirubin + Fe2+. Heme + 5 Reduced acceptor + 4 Oxygen <=> 5-Oxo-delta-bilirubin + Fe2+ + Formaldehyde + 5 Acceptor + 4 H2O (R10468, EC 1.14.99.48). Catalysed by heme oxygenase (staphylobilin-producing): hmoA (NLJ82_14005), isdG (NLJ82_22225).
